Pathway: Thiamine metabolism - Paracrocinitomix mangrovi
KEGG pathway crm00730
Organism: Paracrocinitomix mangrovi (Prokaryotes > Bacteria > Bacteroidota > Paracrocinitomix)
Derived from the reference map by orthology, which does not show that the pathway is active here.
Class: Metabolism > Metabolism of cofactors and vitamins

Reactions
Thiamin monophosphate => Thiamin diphosphate. ATP + Thiamin monophosphate <=> ADP + Thiamin diphosphate (R00617, EC 2.7.4.16). Catalysed by thiamine-monophosphate kinase: thiL (K6119_08360).
Thiamin monophosphate => Thiamine. Thiamin monophosphate + H2O <=> Thiamine + Orthophosphate (R02135, EC 3.1.3.1, 3.1.3.100). Catalysed by alkaline phosphatase: K6119_16470; ribosome biogenesis GTPase / thiamine phosphate phosphatase: rsgA (K6119_14410), rsgA (K6119_15315).
Thiamin diphosphate => Thiamin monophosphate. Thiamin diphosphate + H2O <=> Thiamin monophosphate + Orthophosphate (R00615, EC 3.6.1.-). Catalysed by ribosome biogenesis GTPase / thiamine phosphate phosphatase: rsgA.
Thiamin diphosphate => Thiamin triphosphate. Thiamin diphosphate + ADP <=> Thiamin triphosphate + AMP (R11319, EC 2.7.4.3). Catalysed by adenylate kinase: K6119_05805.
D-Glyceraldehyde 3-phosphate + Pyruvate => 1-Deoxy-D-xylulose 5-phosphate. Pyruvate + D-Glyceraldehyde 3-phosphate <=> 1-Deoxy-D-xylulose 5-phosphate + CO2 (R05636, EC 2.2.1.7). Catalysed by 1-deoxy-D-xylulose-5-phosphate synthase: dxs (K6119_09075).
[Enzyme]-cysteine + L-Cysteine => [Enzyme]-S-sulfanylcysteine. [Enzyme]-cysteine + L-Cysteine <=> [Enzyme]-S-sulfanylcysteine + L-Alanine (R07460, EC 2.8.1.7). Catalysed by cysteine desulfurase: K6119_16170.
